Protein biosynthesis > ribosome biogenesis > small ribosomal subunit (SSU) > SSU processome > pre-40S ribosomal subunit nuclear assembly > UtpB module > assembly factor (UTP21)
Saccharum spontaneum, MapMan bin assignment (PLAZA 5.0)

Identifier: 17.1.3.2.1.3.2
Parent bin: Protein biosynthesis > ribosome biogenesis > small ribosomal subunit (SSU) > SSU processome > pre-40S ribosomal subunit nuclear assembly > UtpB module

Genes assigned to this bin (2):
- Sspon.08G0005020-1A
- Sspon.08G0019420-1B
